Organism: Seonamhaeicola maritimus. Proteins placed by automatic annotation (unreviewed entries).

Sub-pathway: (R,R)-butane-2,3-diol from pyruvate
Step 2 of 3: acetolactate decarboxylase (EC 4.1.1.5). Genes: budA (FUA22_16925, A0A5C7GFA7)
  (2S)-2-acetolactate + H(+) = (R)-acetoin + CO2 [RHEA:21580]

Pathway: (R,R)-butane-2,3-diol biosynthesis (polyol metabolism) in Seonamhaeicola maritimus.
